MapMan bin: External stimuli response > light > UV-A/blue light > zeitlupe-mediated photoperception > regulator protein (GIGANTEA)
Species: Arabidopsis thaliana
Database: MapMan bin assignment (PLAZA 5.0)
Identifier: 26.1.2.3.2
Parent bin: External stimuli response > light > UV-A/blue light > zeitlupe-mediated photoperception

Genes assigned to this bin (1):
- GI (gigantea protein (GI))
